One subsystem of Gut microbiome atlas model msp_1987, a genome-scale metabolic model of unclassified Muribaculaceae (metagenomic species pangenome msp_1987): 12 reactions.
The model file names no subsystems; reactions are grouped by the subsystem or pathway that their identifiers have in BiGG, VMH, KEGG or MetaCyc, so a group may be only a fragment of its pathway.

1. 2-Acetolactate pyruvate-lyase (carboxylating), EC 2.2.1.6, 4.1.3.18
   2 Pyruvate + H+ -> CO2 + ALCTT  (cytosol)

2. 2,3-Dihydroxy-3-methylbutanoate:NADP+ oxidoreductase (isomerizing), EC 1.1.1.86
   NADPH + H+ + ALCTT -> NADP + 2,3-Dihydroxy-isovalerate  (cytosol)

3. 2,3-Dihydroxy-3-methylbutanoate hydro-lyase, EC 4.2.1.9
   2,3-Dihydroxy-isovalerate -> H2O + 3-Methyl-2-oxobutanoate  (cytosol)

4. 5,10-Methylenetetrahydrofolate:3-methyl-2-oxobutanoate, EC 2.1.2.11
   H2O + 3-Methyl-2-oxobutanoate + 5-10-Methylenetetrahydrofolate <-> Tetrahydrofolate + 2-Dehydropantoate  (cytosol)

5. ATP:pantothenate 4'-phosphotransferase, EC 2.7.1.33, 2.7.1.34
   ATP + Pantetheine -> ADP + Phosphopantetheine  (cytosol)

6. ATP:pantetheine-4'-phosphate adenylyltransferase, EC 2.7.7.3
   ATP + Phosphopantetheine <-> PPi + Dephospho-CoA  (cytosol)

7. ATP:dephospho-CoA 3'-phosphotransferase, EC 2.7.1.24
   ATP + Dephospho-CoA -> ADP + CoA  (cytosol)

8. Dephospho-CoA nucleotidohydrolase, EC 3.6.1.9
   H2O + Dephospho-CoA -> AMP + Phosphopantetheine  (cytosol)

9. ATP:pantothenate 4'-phosphotransferase, EC 2.7.1.33
   ATP + N-Pantothenoylcysteine <-> ADP + (R)-4'-Phosphopantothenoyl-L-cysteine  (cytosol)

10. N-[(R)-4'-Phosphopantothenoyl]-L-cysteine carboxy-lyase, EC 4.1.1.36
   H+ + (R)-4'-Phosphopantothenoyl-L-cysteine -> CO2 + Phosphopantetheine  (cytosol)

11. ATP:pantothenate 4'-phosphotransferase, EC 2.7.1.33
   ATP + PAN -> ADP + 4-phosphopantothenate  (cytosol)

12. phosphopantothenate-cysteine ligase, EC 6.3.2.5
   CTP + L-Cysteine + 4-phosphopantothenate -> PPi + CMP + (R)-4'-Phosphopantothenoyl-L-cysteine  (cytosol)

Subsystem: Pantothenate and CoA biosynthesis